Organism: Stieleria neptunia. Proteins placed by automatic annotation (unreviewed entries).

Member: molybdopterin adenylyltransferase (EC 2.7.7.75). Genes: mog (Enr13x_40560, A0A518HTP9)
  molybdopterin + ATP + H(+) = adenylyl-molybdopterin + diphosphate [RHEA:31331]
Member: molybdopterin molybdotransferase (EC 2.10.1.1). Genes: moeA (Enr13x_00090, A0A518HH82)
  adenylyl-molybdopterin + molybdate = Mo-molybdopterin + AMP + H(+) [RHEA:35047]
Member: GTP 3',8-cyclase (EC 4.1.99.22). Genes: moaA_1 (Enr13x_10390, A0A518HK50)
  GTP + AH2 + S-adenosyl-L-methionine = (8S)-3',8-cyclo-7,8-dihydroguanosine 5'-triphosphate + 5'-deoxyadenosine + L-methionine + A + H(+) [RHEA:49576]
Other members. Genes: moaC (Enr13x_13330, A0A518HKZ6)

Pathway: molybdopterin biosynthesis (cofactor biosynthesis) in Stieleria neptunia.
